Organism: Ictidomys tridecemlineatus
Source: Rat Genome Database Pathway Ontology annotations
Evidence codes: ISO sequence orthology

Genes annotated directly (16):
- Adcy6 (adenylate cyclase 6): ISO PMID:15579502; ISO PMID:18431594
- Akap7 (A-kinase anchoring protein 7): ISO PMID:15037626; ISO PMID:18431594
- Aqp2 (aquaporin 2): ISO PMID:15037626; ISO PMID:18431594
- Avpr1a (arginine vasopressin receptor 1A): ISO PMID:12942143; ISO PMID:14624682
- Avpr1b (arginine vasopressin receptor 1B): ISO PMID:14624682; ISO PMID:19047484
- Avpr2 (arginine vasopressin receptor 2): ISO PMID:11882591; ISO PMID:14624682
- Gna11 (G protein subunit alpha 11): ISO PMID:14624682
- LOC101971027 (guanine nucleotide-binding protein G(s) subunit alpha): ISO PMID:14624682; ISO PMID:15579502
- LOC101971998 (guanine nucleotide-binding protein G(q) subunit alpha): ISO PMID:14624682
- Myo5b (myosin VB): ISO PMID:17156409; ISO PMID:18431594
- Pde4d (phosphodiesterase 4D): ISO PMID:18431594
- Rab11a (RAB11A, member RAS oncogene family): ISO PMID:17156409
- Rab11fip2 (RAB11 family interacting protein 2): ISO PMID:17156409
- Sipa1 (signal-induced proliferation-associated 1): ISO PMID:18431594
- Snap23 (synaptosome associated protein 23): ISO PMID:18431594
- Vamp2 (vesicle associated membrane protein 2): ISO PMID:18431594

Further genes annotated to more specific terms (5):
- Gng12 (G protein subunit gamma 12)
- Adcy2 (adenylate cyclase 2)
- Fshr (follicle stimulating hormone receptor)
- Gnb1 (G protein subunit beta 1)
- Prkacb (protein kinase cAMP-activated catalytic subunit beta)

Pathway: vasopressin signaling pathway
The hormone vasopressin plays central roles in cardiovascular and water homeostasis by signaling via two receptor types, G-protein coupled receptors coupling to particular G alpha subunits of heterotrimeric G proteins.
Identifier: PW:0000491
Parent terms: is a peptide and protein hormone signaling pathway; part of cardiovascular system homeostasis pathway
Child terms with annotated genes: vasopressin signaling pathway via receptor type 1 (4); vasopressin signaling pathway via receptor type 2 (17)
